DTTP biosynthesis in Candidatus Propionivibrio aalborgensis

Class: Pyrimidine metabolism. Proteins placed by automatic annotation (unreviewed entries).

Member: thymidylate synthase (EC 2.1.1.45). Genes: thyA (PROAA_90015, A0A1A8Y403)
  dUMP + (6R)-5,10-methylene-5,6,7,8-tetrahydrofolate = 7,8-dihydrofolate + dTMP [RHEA:12104]
